Biotin biosynthesis in Phototrophicus methaneseepsis ZRK33

Genome GCF_015500095.1 (Chloroflexota); 4 of 8 orthologous groups present.

- UbiE, Ubiquinone/menaquinone biosynthesis C-methylase UbiE/MenG (COG2226): G4Y79_RS00460 (WP_195170945.1, 268 aa), G4Y79_RS01570 (WP_195171161.1, 219 aa), G4Y79_RS02280 (WP_195171291.1, 207 aa), G4Y79_RS02470 (WP_195171328.1, 269 aa), G4Y79_RS03840 (WP_195171592.1, 211 aa), G4Y79_RS05680 (WP_228845409.1, 253 aa), G4Y79_RS06055 (WP_195172004.1, 286 aa), G4Y79_RS07970 (WP_195172362.1, 290 aa), G4Y79_RS11120 (WP_195172954.1, 242 aa), G4Y79_RS11820 (WP_195173082.1, 282 aa), G4Y79_RS11910 (WP_195173099.1, 281 aa), G4Y79_RS12000 (WP_195173115.1, 296 aa), G4Y79_RS12700 (WP_195168647.1, 258 aa), G4Y79_RS15450 (WP_195169171.1, 221 aa), G4Y79_RS16460 (WP_195169361.1, 266 aa), G4Y79_RS17820 (WP_195169605.1, 280 aa), G4Y79_RS17905 (WP_195169621.1, 209 aa), G4Y79_RS18055 (WP_195169651.1, 296 aa), G4Y79_RS18175 (WP_195169674.1, 259 aa), G4Y79_RS18215 (WP_195169681.1, 233 aa), G4Y79_RS19025 (WP_195169833.1, 249 aa), G4Y79_RS19640 (WP_195169950.1, 237 aa), G4Y79_RS21530 (WP_195170306.1, 320 aa), G4Y79_RS23355 (WP_195170659.1, 269 aa), G4Y79_RS23795 (WP_195170741.1, 216 aa), G4Y79_RS24035 (WP_195170786.1, 233 aa)
- CypX, Cytochrome P450 (COG2124; EC 1.14.14.46): G4Y79_RS00120 (WP_195170885.1, 412 aa), G4Y79_RS00495 (WP_195170952.1, 405 aa), G4Y79_RS00745 (WP_195171002.1, 463 aa), G4Y79_RS02825 (WP_195171396.1, 417 aa), G4Y79_RS12495 (WP_275944773.1, 463 aa), G4Y79_RS20225 (WP_195170061.1, 439 aa)
  a C2-C8-saturated long-chain fatty acyl-[ACP] + 2 reduced [flavodoxin] + 3 O2 = 6-carboxyhexanoyl-[ACP] + a fatty aldehyde + 2 oxidized [flavodoxin] + 3 H2O + 3 H(+)
- BioF, 7-keto-8-aminopelargonate synthetase (COG0156; EC 2.3.1.47): G4Y79_RS06500 (WP_228845417.1, 398 aa), G4Y79_RS16260 (WP_228845259.1, 399 aa)
  6-carboxyhexanoyl-[ACP] + L-alanine + H(+) = (8S)-8-amino-7-oxononanoate + holo-[ACP] + CO2
- BirA2, Biotin-protein ligase (COG0340; EC 6.3.4.15): G4Y79_RS18105 (WP_195169660.1, 249 aa)
  biotin + L-lysyl-[protein] + ATP = N(6)-biotinyl-L-lysyl-[protein] + AMP + diphosphate + H(+)
Not found in this genome: BioW (COG1424), BioA (COG0161), BioD (COG0132), BioB (COG0502)
